Protein export - Embiotoca jacksoni (black perch)
KEGG pathway eja03060
Organism: Embiotoca jacksoni (black perch) (Eukaryotes > Animals > Fishes > other Teleostei)
Genes are placed on KEGG's reference pathway by orthology. The organism may not use every step.
Class: Genetic Information Processing > Folding, sorting and degradation

[Genes]
* get3 (138208161): (RefSeq) ATPase GET3 [K01551; EC 7.3.2.7, 7.3.-.-]
* srp14 (138199793): signal recognition particle subunit SRP14 [K03104]
* srp19 (138194722): signal recognition particle subunit SRP19 [K03105]
* srp54 (138205009): (RefSeq) signal recognition particle subunit SRP54 [K03106; EC 3.6.5.4]
* srp68 (138209040): signal recognition particle subunit SRP68 [K03107]
* srp72 (138210327): signal recognition particle subunit SRP72 [K03108]
* srp9 (138205602): signal recognition particle subunit SRP9 [K03109]
* oxa1l (138210589): YidC/Oxa1 family membrane protein insertase [K03217]
* sec61g (138199462): protein transport protein SEC61 subunit gamma and related proteins [K07342]
* sec61b (138194274): protein transport protein SEC61 subunit beta [K09481]
* hspa5 (138211661): (RefSeq) endoplasmic reticulum chaperone BiP [K09490; EC 5.6.1.10]
* sec63 (138203468): translocation protein SEC63 [K09540]
* immp1l (138213482): mitochondrial inner membrane protease subunit 1 [K09647; EC 3.4.21.-]
* immp2l (138205918): mitochondrial inner membrane protease subunit 2 [K09648; EC 3.4.21.-]
* 138199437: protein transport protein SEC61 subunit alpha [K10956]
* sec61a1a (138201097): protein transport protein SEC61 subunit alpha [K10956]
* srprb (138197391): signal recognition particle receptor subunit beta [K12272]
* sec62 (138203136): translocation protein SEC62 [K12275]
* spcs1 (138202880): signal peptidase complex subunit 1 [K12946; EC 3.4.-.-]
* spcs2 (138212669): signal peptidase complex subunit 2 [K12947; EC 3.4.-.-]
* spcs3 (138209462): signal peptidase complex subunit 3 [K12948; EC 3.4.-.-]
* sec11a (138213198): (RefSeq) signal peptidase complex catalytic subunit SEC11A [K13280; EC 3.4.21.89]
* srpra (138197137): signal recognition particle receptor subunit alpha [K13431]
* sgta (138193739): small glutamine-rich tetratricopeptide repeat-containing protein alpha [K16365]
* get4 (138202244): Golgi to ER traffic protein 4 [K23387]
* ubl4a (138191793): ubiquitin-like protein 4 [K23388]
* bag6 (138213966): large proline-rich protein BAG6 [K23390]
* bag6l (138214272): large proline-rich protein BAG6 [K23390]
* tmem208 (138213040): SRP-independent targeting protein 2 [K27164]
